Organism: Azospirillum thermophilum. Proteins placed by automatic annotation (unreviewed entries).

Sub-pathway: dTMP from thymine
Step 1 of 2: thymidine phosphorylase (EC 2.4.2.4); pyrimidine-nucleoside phosphorylase (EC 2.4.2.2). Genes: deoA (DEW08_28720, A0A2S2D110)
  thymidine + phosphate = 2-deoxy-alpha-D-ribose 1-phosphate + thymine [RHEA:16037]

Pathway: dTMP biosynthesis via salvage pathway (pyrimidine metabolism) in Azospirillum thermophilum.
